# Phenylalanine, tyrosine and tryptophan biosynthesis - Mergibacter septicus
KEGG pathway msep00400
Organism: Mergibacter septicus (Prokaryotes > Bacteria > other Gammaproteobacteria > Mergibacter)
Genes are placed on KEGG's reference pathway by orthology. The organism may not use every step.
Only part of this genome's gene assignments is listed here.
Class: Metabolism > Amino acid metabolism

Shikimate pathway, phosphoenolpyruvate + erythrose-4P => chorismate (module M00022, complete in this genome)
Step 1: Phosphoenolpyruvate + D-Erythrose 4-phosphate => 2-Dehydro-3-deoxy-D-arabino-heptonate 7-phosphate. Phosphoenolpyruvate + D-Erythrose 4-phosphate + H2O <=> 2-Dehydro-3-deoxy-D-arabino-heptonate 7-phosphate + Orthophosphate (R01826, EC 2.5.1.54). Catalysed by 3-deoxy-7-phosphoheptulonate synthase: CEP49_01040.
Step 2: 2-Dehydro-3-deoxy-D-arabino-heptonate 7-phosphate => 3-Dehydroquinate. 2-Dehydro-3-deoxy-D-arabino-heptonate 7-phosphate <=> 3-Dehydroquinate + Orthophosphate (R03083, EC 4.2.3.4). Catalysed by 3-dehydroquinate synthase: CEP49_01570.
Step 3: 3-Dehydroquinate <=> 3-Dehydroshikimate. 3-Dehydroquinate <=> 3-Dehydroshikimate + H2O (R03084, EC 4.2.1.10). Catalysed by 3-dehydroquinate dehydratase II: aroQ (CEP49_04265).
Step 4: 3-Dehydroshikimate <=> Shikimate. Shikimate + NADP+ <=> 3-Dehydroshikimate + NADPH + H+ (R02413, EC 1.1.1.25). Catalysed by shikimate dehydrogenase: CEP49_05575.
Step 5: Shikimate => Shikimate 3-phosphate. ATP + Shikimate <=> ADP + Shikimate 3-phosphate (R02412, EC 2.7.1.71). Catalysed by shikimate kinase: CEP49_01565.
Step 6: Shikimate 3-phosphate <=> 5-O-(1-Carboxyvinyl)-3-phosphoshikimate. Phosphoenolpyruvate + Shikimate 3-phosphate <=> Orthophosphate + 5-O-(1-Carboxyvinyl)-3-phosphoshikimate (R03460, EC 2.5.1.19). Catalysed by 3-phosphoshikimate 1-carboxyvinyltransferase: aroA (CEP49_04925).
Step 7: 5-O-(1-Carboxyvinyl)-3-phosphoshikimate => Chorismate. 5-O-(1-Carboxyvinyl)-3-phosphoshikimate <=> Chorismate + Orthophosphate (R01714, EC 4.2.3.5). Catalysed by chorismate synthase: CEP49_01135.

Tryptophan biosynthesis, chorismate => tryptophan (module M00023, complete in this genome)
Step 1: Chorismate => Anthranilate. Chorismate + Ammonia <=> Anthranilate + Pyruvate + H2O (R00985, EC 4.1.3.27). Catalysed by anthranilate synthase component I: trpE (CEP49_01490); anthranilate synthase component II: CEP49_01495. Alternatively: Chorismate + L-Glutamine <=> Anthranilate + Pyruvate + L-Glutamate (R00986, EC 4.1.3.27). Catalysed by anthranilate synthase component I: trpE; anthranilate synthase component II: CEP49_01495.
Step 2: Anthranilate <=> N-(5-Phospho-D-ribosyl)anthranilate. N-(5-Phospho-D-ribosyl)anthranilate + Diphosphate <=> Anthranilate + 5-Phospho-alpha-D-ribose 1-diphosphate (R01073, EC 2.4.2.18). Catalysed by anthranilate phosphoribosyltransferase: trpD (CEP49_01500).
Step 3: N-(5-Phospho-D-ribosyl)anthranilate <=> 1-(2-Carboxyphenylamino)-1-deoxy-D-ribulose 5-phosphate (R03509, EC 5.3.1.24). Catalysed by indole-3-glycerol phosphate synthase / phosphoribosylanthranilate isomerase: CEP49_01505.
Step 4: 1-(2-Carboxyphenylamino)-1-deoxy-D-ribulose 5-phosphate <=> Indoleglycerol phosphate. 1-(2-Carboxyphenylamino)-1-deoxy-D-ribulose 5-phosphate <=> Indoleglycerol phosphate + CO2 + H2O (R03508, EC 4.1.1.48). Catalysed by indole-3-glycerol phosphate synthase / phosphoribosylanthranilate isomerase: CEP49_01505.
Step 5: Indoleglycerol phosphate <=> L-Tryptophan. L-Serine + Indoleglycerol phosphate <=> L-Tryptophan + D-Glyceraldehyde 3-phosphate + H2O (R02722, EC 4.2.1.20). Catalysed by tryptophan synthase alpha chain: CEP49_01515; tryptophan synthase beta chain: trpB (CEP49_01510).

Phenylalanine biosynthesis, chorismate => phenylpyruvate => phenylalanine (module M00024, partly present)
Step 1: Chorismate <=> Prephenate (R01715, EC 5.4.99.5). Catalysed by chorismate mutase / prephenate dehydratase: CEP49_04580; chorismate mutase / prephenate dehydrogenase: CEP49_03435.
Step 2: Prephenate => Phenylpyruvate. Prephenate <=> Phenylpyruvate + H2O + CO2 (R01373, EC 4.2.1.51). Catalysed by chorismate mutase / prephenate dehydratase: CEP49_04580.
Step 3: Phenylpyruvate <=> L-Phenylalanine. L-Phenylalanine + 2-Oxoglutarate <=> Phenylpyruvate + L-Glutamate (R00694, EC 2.6.1.1, 2.6.1.9). Catalysed by aspartate aminotransferase: CEP49_02065; histidinol-phosphate aminotransferase: CEP49_02740, CEP49_04920.

Tyrosine biosynthesis, chorismate => HPP => tyrosine (module M00025, partly present)
Step 1: Chorismate <=> Prephenate. Reaction R01715 (CEP49_04580, CEP49_03435), as in step 1 of module M00024.
Step 2: Prephenate <=> 3-(4-Hydroxyphenyl)pyruvate. Prephenate + NAD+ <=> 3-(4-Hydroxyphenyl)pyruvate + CO2 + NADH + H+ (R01728, EC 1.3.1.12). Catalysed by chorismate mutase / prephenate dehydrogenase: CEP49_03435.
Step 3: 3-(4-Hydroxyphenyl)pyruvate <=> L-Tyrosine. L-Tyrosine + 2-Oxoglutarate <=> 3-(4-Hydroxyphenyl)pyruvate + L-Glutamate (R00734, EC 2.6.1.1, 2.6.1.9). Catalysed by aspartate aminotransferase: CEP49_02065; histidinol-phosphate aminotransferase: CEP49_02740, CEP49_04920.

Further reactions
* L-Arogenate => L-Phenylalanine. L-Arogenate <=> L-Phenylalanine + H2O + CO2 (R00691, EC 4.2.1.51). Catalysed by chorismate mutase / prephenate dehydratase: CEP49_04580.
* Indoleglycerol phosphate <=> Indole. Indoleglycerol phosphate <=> Indole + D-Glyceraldehyde 3-phosphate (R02340, EC 4.2.1.20). Catalysed by tryptophan synthase alpha chain: CEP49_01515; tryptophan synthase beta chain: trpB.
* Indole => L-Tryptophan. L-Serine + Indole <=> L-Tryptophan + H2O (R00674, EC 4.2.1.20). Catalysed by tryptophan synthase alpha chain: CEP49_01515; tryptophan synthase beta chain: trpB.

Modules complete in this genome
* Shikimate pathway, phosphoenolpyruvate + erythrose-4P => chorismate (M00022)
* Tryptophan biosynthesis, chorismate => tryptophan (M00023)
